Organism: Solimonas K1W22B-7, genome GCF_003428335.1 (Gammaproteobacteria); 14 of 15 orthologous groups of one pathway present.

- NuoB, NADH:ubiquinone oxidoreductase 20 kD subunit (chain B) or related Fe-S oxidoreductase (COG0377; EC 7.1.1.2): D0B54_RS09165 (WP_117291032.1, 220 aa)
- NuoD, NADH:ubiquinone oxidoreductase 49 kD subunit (chain D) (COG0649; EC 7.1.1.2): D0B54_RS09160 (WP_117291031.1, 593 aa)
- NuoK, NADH:ubiquinone oxidoreductase subunit 11 or 4L (chain K) (COG0713; EC 7.1.1.2): D0B54_RS09125 (WP_240433576.1, 104 aa)
- NuoA, NADH:ubiquinone oxidoreductase subunit 3 (chain A) (COG0838; EC 7.1.1.2): D0B54_RS09170 (WP_117291033.1, 140 aa)
- NuoJ, NADH:ubiquinone oxidoreductase subunit 6 (chain J) (COG0839; EC 7.1.1.2): D0B54_RS09130 (WP_117291025.1, 164 aa)
- NuoC, NADH:ubiquinone oxidoreductase 27 kD subunit (chain C) (COG0852; EC 7.1.1.2): D0B54_RS09160 (WP_117291031.1, 593 aa)
- NuoH, NADH:ubiquinone oxidoreductase subunit 1 (chain H) (COG1005; EC 7.1.1.2): D0B54_RS09140 (WP_117291027.1, 333 aa)
- NuoN, NADH:ubiquinone oxidoreductase subunit 2 (chain N) (COG1007; EC 7.1.1.2): D0B54_RS09110 (WP_117291022.1, 478 aa)
- NuoM, NADH:ubiquinone oxidoreductase subunit 4 (chain M) (COG1008; EC 7.1.1.2): D0B54_RS09115 (WP_117291023.1, 514 aa)
- NuoL, Membrane H+-translocase/NADH:ubiquinone oxidoreductase subunit 5 (chain L)/Multisubunit Na+/H+ antiporter, MnhA subunit (COG1009; EC 7.1.1.2): D0B54_RS09120 (WP_117291024.1, 618 aa)
- NuoG, NADH dehydrogenase/NADH:ubiquinone oxidoreductase 75 kD subunit (chain G) (COG1034; EC 7.1.1.2): D0B54_RS09145 (WP_117291028.1, 902 aa)
- NuoI, Formate hydrogenlyase subunit 6/NADH:ubiquinone oxidoreductase 23 kD subunit (chain I) (COG1143; EC 7.1.1.2): D0B54_RS09135 (WP_117291026.1, 181 aa), D0B54_RS17615 (WP_117292617.1, 84 aa), D0B54_RS21400 (WP_117293965.1, 88 aa)
- NuoF, NADH:ubiquinone oxidoreductase, NADH-binding 51 kD subunit (chain F) (COG1894; EC 7.1.1.2): D0B54_RS09150 (WP_117291029.1, 459 aa)
- NuoE, NADH:ubiquinone oxidoreductase 24 kD subunit (chain E) (COG1905; EC 7.1.1.2): D0B54_RS09155 (WP_117291030.1, 170 aa)
Not found in this genome: NDUFA12 (COG3761)

Pathway or system: NADH dehydrogenase.
